Organism: Sciurus vulgaris. Proteins placed by automatic annotation (unreviewed entries).

Member: tRNA (guanine(46)-N(7))-methyltransferase (EC 2.1.1.33). Genes: METTL1 (A0A8D2D7P8)
  guanosine(46) in tRNA + S-adenosyl-L-methionine = N(7)-methylguanosine(46) in tRNA + S-adenosyl-L-homocysteine [RHEA:42708]
Other members. Genes: WDR4 (A0A8D2JT26)

Pathway: N(7)-methylguanine-tRNA biosynthesis (trna modification) in Sciurus vulgaris.
